Organism: Homo sapiens

Components:
- LAMTOR5 (Ragulator complex protein LAMTOR5, UniProt O43504)
- LAMTOR4 (Ragulator complex protein LAMTOR4, UniProt Q0VGL1)
- RRAGB (Ras-related GTP-binding protein B, UniProt Q5VZM2)
- SMYD5 (Protein-lysine N-trimethyltransferase SMYD5, UniProt Q6GMV2)
- LAMTOR1 (Ragulator complex protein LAMTOR1, UniProt Q6IAA8)
- RRAGA (Ras-related GTP-binding protein A, UniProt Q7L523)
- RPTOR (Regulatory-associated protein of mTOR, UniProt Q8N122)
- SLC38A9 (Neutral amino acid transporter 9, UniProt Q8NBW4)
- RRAGC (Ras-related GTP-binding protein C, UniProt Q9HB90)
- RRAGD (Ras-related GTP-binding protein D, UniProt Q9NQL2)
- LAMTOR3 (Ragulator complex protein LAMTOR3, UniProt Q9UHA4)
- LAMTOR2 (Ragulator complex protein LAMTOR2, UniProt Q9Y2Q5)

hu.MAP: huMAP3_05542.1
Evidence: machine learning method evidence used in automatic assertion (ECO:0008004)

Complex: Predicted complex LAMTOR1-LAMTOR2-LAMTOR3-LAMTOR4 and others
Complex Portal accession: CPX-11398